Model Exported from COBRA Toolbox (emilpaulitz/PCM): Exchange and demand reactions
Organism: Adiantum capillus-veneris
3 reactions.

Boundary reactions, cytosol, closed by default: Suc.
Boundary reactions, chloroplast, closed by default: Starch, X+5 glucose units; O2, oxygen.